Lipid metabolism > sphingolipid biosynthesis > glycosylinositol phosphorylceramide (GIPC) biosynthesis > GIPC N-acetylglucosamine transferase (GINT1)
Saccharum spontaneum, MapMan bin assignment (PLAZA 5.0)

Identifier: 5.4.14.4
Parent bin: Lipid metabolism > sphingolipid biosynthesis > glycosylinositol phosphorylceramide (GIPC) biosynthesis

Genes assigned to this bin (6):
Sspon.07G0003160-1P, Sspon.01G0046350-2C, Sspon.07G0003160-1A, Sspon.07G0003160-3D, Sspon.01G0046350-1B, Sspon.07G0003160-2B
